Pathway: Cysteine and methionine metabolism - Denitratisoma oestradiolicum
KEGG pathway doe00270
Organism: Denitratisoma oestradiolicum (Prokaryotes > Bacteria > Betaproteobacteria > Denitratisoma)
The steps and any description are KEGG's general ones. This genome's genes are matched to them by orthology.
Class: Metabolism > Amino acid metabolism

Methionine biosynthesis, aspartate => homoserine => methionine (module M00017, complete in this genome):
1. L-Aspartate => 4-Phospho-L-aspartate. ATP + L-Aspartate <=> ADP + 4-Phospho-L-aspartate (R00480, EC 2.7.2.4). Catalysed by aspartate kinase: lysC (DENOEST_2505).
2. 4-Phospho-L-aspartate => L-Aspartate 4-semialdehyde. L-Aspartate 4-semialdehyde + Orthophosphate + NADP+ <=> 4-Phospho-L-aspartate + NADPH + H+ (R02291, EC 1.2.1.11). Catalysed by aspartate-semialdehyde dehydrogenase: asd (DENOEST_0740).
3. L-Aspartate 4-semialdehyde <=> L-Homoserine. L-Homoserine + NAD+ <=> L-Aspartate 4-semialdehyde + NADH + H+ (R01773, EC 1.1.1.3). Catalysed by homoserine dehydrogenase: hom (DENOEST_2057). Alternatively: L-Homoserine + NADP+ <=> L-Aspartate 4-semialdehyde + NADPH + H+ (R01775, EC 1.1.1.3). Catalysed by homoserine dehydrogenase: hom.
4. L-Homoserine <=> O-Succinyl-L-homoserine. Succinyl-CoA + L-Homoserine <=> CoA + O-Succinyl-L-homoserine (R01777, EC 2.3.1.46). Catalysed by homoserine O-acetyltransferase/O-succinyltransferase: metXS (DENOEST_3189).
5. O-Succinyl-L-homoserine => L-Cystathionine. O-Succinyl-L-homoserine + L-Cysteine <=> L-Cystathionine + Succinate (R03260, EC 2.5.1.48). Catalysed by cystathionine gamma-synthase: mdeA (DENOEST_2184).
6. From the product of step 3: L-Homoserine => O-Phospho-L-homoserine. Reaction R01771. No gene is listed for this step.
7. O-Phospho-L-homoserine => L-Cystathionine. Reaction R13363. No gene is listed for this step.
8. L-Cystathionine => L-Homocysteine. L-Cystathionine + H2O <=> L-Homocysteine + Ammonia + Pyruvate (R01286, EC 4.4.1.13). Catalysed by cysteine-S-conjugate beta-lyase: DENOEST_0197.
9. L-Homocysteine => L-Methionine. 5-Methyltetrahydrofolate + L-Homocysteine <=> Tetrahydrofolate + L-Methionine (R00946, EC 2.1.1.13). Catalysed by 5-methyltetrahydrofolate--homocysteine methyltransferase: metH (DENOEST_1172), metH (DENOEST_3243).

Cysteine biosynthesis, serine => cysteine (module M00021, complete in this genome):
1. L-Serine <=> O-Acetyl-L-serine. L-Serine + Acetyl-CoA <=> O-Acetyl-L-serine + CoA (R00586, EC 2.3.1.30). Catalysed by serine O-acetyltransferase: DENOEST_1541, DENOEST_3346.
2. O-Acetyl-L-serine + Hydrogen sulfide => L-Cysteine. O-Acetyl-L-serine + Hydrogen sulfide <=> L-Cysteine + Acetate (R00897, EC 2.5.1.47). Catalysed by cysteine synthase: cysK (DENOEST_2615).

Methionine degradation (module M00035, partly present):
1. L-Methionine => S-Adenosyl-L-methionine. Orthophosphate + Diphosphate + S-Adenosyl-L-methionine <=> ATP + L-Methionine + H2O (R00177, EC 2.5.1.6). Catalysed by S-adenosylmethionine synthetase: metK (DENOEST_1184), metK (DENOEST_3406).
2. S-Adenosyl-L-methionine => S-Adenosyl-L-homocysteine. S-Adenosyl-L-methionine + DNA cytosine <=> S-Adenosyl-L-homocysteine + 5-Methylcytosine in DNA (R04858, EC 2.1.1.37). Catalysed by DNA (cytosine-5)-methyltransferase 1: DENOEST_P0083, DENOEST_P0179, DENOEST_P0180.
3. S-Adenosyl-L-homocysteine => L-Homocysteine. S-Adenosyl-L-homocysteine + H2O <=> Adenosine + L-Homocysteine (R00192, EC 3.13.2.1). Catalysed by adenosylhomocysteinase: ahcY (DENOEST_1185), ahcY (DENOEST_3410).
4. L-Serine + L-Homocysteine => L-Cystathionine. Reaction R01290. No gene is listed for this step.

Further reactions:
* S-Adenosylmethioninamine => 5'-Methylthioadenosine. S-Adenosylmethioninamine + Putrescine <=> 5'-Methylthioadenosine + Spermidine (R01920, EC 2.5.1.16). Catalysed by spermidine synthase: DENOEST_0939, DENOEST_1473.
* 5'-Methylthioadenosine => S-Methyl-5-thio-D-ribose 1-phosphate. 5'-Methylthioadenosine + Orthophosphate <=> Adenine + S-Methyl-5-thio-D-ribose 1-phosphate (R01402, EC 2.4.2.28). Catalysed by purine-nucleoside/S-methyl-5'-thioadenosine phosphorylase / adenosine deaminase: yfiH (DENOEST_1642).
* S-Methyl-5-thio-D-ribose 1-phosphate <=> S-Methyl-5-thio-D-ribulose 1-phosphate (R04420, EC 5.3.1.23). Catalysed by methylthioribose-1-phosphate isomerase: mtnA (DENOEST_3074).
* 4-Methylthio-2-oxobutanoic acid => L-Methionine. 4-Methylthio-2-oxobutanoic acid + L-Glutamate <=> L-Methionine + 2-Oxoglutarate (R07396, EC 2.6.1.57). Catalysed by aromatic-amino-acid transaminase: tyrB (DENOEST_1656).
* Methanethiol => L-Methionine. O-Acetyl-L-homoserine + Methanethiol <=> L-Methionine + Acetate (R00651, EC 2.5.1.49). Catalysed by O-acetylhomoserine (thiol)-lyase: metY (DENOEST_2530).
* 5'-Methylthioadenosine => 5'-S-Methyl-5'-thioinosine. 5'-Methylthioadenosine + H2O <=> 5'-S-Methyl-5'-thioinosine + Ammonia (R09660, EC 3.5.4.31). Catalysed by 5-methylthioadenosine/S-adenosylhomocysteine deaminase: mtaD (DENOEST_2809).
* 5'-S-Methyl-5'-thioinosine => S-Methyl-5-thio-D-ribose 1-phosphate. 5'-S-Methyl-5'-thioinosine + Orthophosphate <=> Hypoxanthine + S-Methyl-5-thio-D-ribose 1-phosphate (R09668, EC 2.4.2.44). Catalysed by 5'-methylthioinosine phosphorylase: DENOEST_1015.
* S-Inosyl-L-homocysteine => S-Adenosyl-L-homocysteine. S-Adenosyl-L-homocysteine + H2O <=> S-Inosyl-L-homocysteine + Ammonia (R00193, EC 3.5.4.28). Catalysed by 5-methylthioadenosine/S-adenosylhomocysteine deaminase: mtaD.
* L-Homoserine => O-Acetyl-L-homoserine. Acetyl-CoA + L-Homoserine <=> CoA + O-Acetyl-L-homoserine (R01776, EC 2.3.1.31). Catalysed by homoserine O-acetyltransferase/O-succinyltransferase: metXS.
* O-Acetyl-L-homoserine => L-Homocysteine. O-Acetyl-L-homoserine + Hydrogen sulfide <=> L-Homocysteine + Acetate (R01287, EC 2.5.1.49). Catalysed by O-acetylhomoserine (thiol)-lyase: metY.
* O-Acetyl-L-homoserine => L-Homocysteine. O-Acetyl-L-homoserine + Thiosulfate + Thioredoxin + H+ <=> L-Homocysteine + Sulfite + Thioredoxin disulfide + Acetate (R02026). Catalysed by cystathionine gamma-synthase: mdeA; O-acetylhomoserine (thiol)-lyase: metY.
* O-Acetyl-L-homoserine => L-Cystathionine. O-Acetyl-L-homoserine + L-Cysteine <=> L-Cystathionine + Acetate (R03217, EC 2.5.1.48). Catalysed by cystathionine gamma-synthase: mdeA.
* O-Succinyl-L-homoserine => 2-Oxobutanoate. O-Succinyl-L-homoserine + H2O <=> 2-Oxobutanoate + Succinate + Ammonia (R00999, EC 2.5.1.48). Catalysed by cystathionine gamma-synthase: mdeA.
* 2-Oxobutanoate <=> (S)-2-Aminobutanoate. (S)-2-Aminobutanoate + 2-Oxoglutarate <=> 2-Oxobutanoate + L-Glutamate (R10991, EC 2.6.1.42). Catalysed by branched-chain amino acid aminotransferase: ilvE (DENOEST_2911).
* (S)-2-Aminobutanoate => gamma-L-Glutamyl-L-2-aminobutyrate. ATP + L-Glutamate + (S)-2-Aminobutanoate <=> ADP + Orthophosphate + gamma-L-Glutamyl-L-2-aminobutyrate (R10993, EC 6.3.2.2). Catalysed by glutamate---cysteine ligase: gshA (DENOEST_0117).
* O-Succinyl-L-homoserine => L-Homocysteine. O-Succinyl-L-homoserine + Hydrogen sulfide <=> L-Homocysteine + Succinate (R01288, EC 2.5.1.48, 2.5.1.-). Catalysed by cystathionine gamma-synthase: mdeA; O-succinylhomoserine sulfhydrylase: metZ (DENOEST_0752).
* L-Cysteine <=> Pyruvate. L-Cysteine + H2O <=> Hydrogen sulfide + Pyruvate + Ammonia (R00782, EC 4.4.1.13). Catalysed by cysteine-S-conjugate beta-lyase: DENOEST_0197.
* L-Cystine => Thiocysteine. L-Cystine + H2O <=> Pyruvate + Ammonia + Thiocysteine (R02408, EC 4.4.1.13). Catalysed by cysteine-S-conjugate beta-lyase: DENOEST_0197.
* O-Phospho-L-serine <=> 3-Phosphonooxypyruvate. O-Phospho-L-serine + 2-Oxoglutarate <=> 3-Phosphonooxypyruvate + L-Glutamate (R04173, EC 2.6.1.52). Catalysed by phosphoserine aminotransferase: serC (DENOEST_2807).
* 3-Phosphonooxypyruvate <=> 3-Phospho-D-glycerate. 3-Phospho-D-glycerate + NAD+ <=> 3-Phosphonooxypyruvate + NADH + H+ (R01513, EC 1.1.1.95). Catalysed by D-3-phosphoglycerate dehydrogenase / 2-oxoglutarate reductase: DENOEST_2806.
* O-Phospho-L-serine => L-Cysteine. O-Phospho-L-serine + Hydrogen sulfide <=> L-Cysteine + Orthophosphate (R07274, EC 2.5.1.47). Catalysed by cysteine synthase: cysK.
* O-Acetyl-L-serine => S-Sulfo-L-cysteine. O-Acetyl-L-serine + Thiosulfate <=> S-Sulfo-L-cysteine + Acetate (R03132, EC 2.5.1.144). Catalysed by S-sulfo-L-cysteine synthase (O-acetyl-L-serine-dependent): cysM (DENOEST_3046).
* (2R)-3-Sulfolactate <=> 3-Sulfopyruvate. (2R)-3-Sulfolactate + NAD+ <=> 3-Sulfopyruvate + NADH + H+ (R07136, EC 1.1.1.37). Catalysed by malate dehydrogenase: mdh (DENOEST_2149).

Modules complete in this genome:
* Cysteine biosynthesis, serine => cysteine (M00021)
* Methionine biosynthesis, aspartate => homoserine => methionine (M00017)
